Peptidoglycan biosynthesis in Mycobacterium lepromatosis

Class: Cell wall biogenesis. Proteins placed by automatic annotation (unreviewed entries).

Member: D-alanine--D-alanine ligase (EC 6.3.2.4). Genes: ddlA (MLPM_1678, A0A0F4EQZ7)
  2 D-alanine + ATP = D-alanyl-D-alanine + ADP + phosphate + H(+) [RHEA:11224]
Member: UDP-N-acetylmuramate dehydrogenase (EC 1.3.1.98). Genes: murB (MLPM_2447, A0A0F4EP79)
  UDP-N-acetyl-alpha-D-muramate + NADP(+) = UDP-N-acetyl-3-O-(1-carboxyvinyl)-alpha-D-glucosamine + NADPH + H(+) [RHEA:12248]
Member: glutamate racemase (EC 5.1.1.3). Genes: murI (MLPM_1172, A0A0F4EQP2)
  L-glutamate = D-glutamate [RHEA:12813]
Member: UDP-N-acetylmuramoyl-L-alanine--D-glutamate ligase (EC 6.3.2.9). Genes: murD (MLPM_0912, A0A0F4ES78)
  UDP-N-acetyl-alpha-D-muramoyl-L-alanine + D-glutamate + ATP = UDP-N-acetyl-alpha-D-muramoyl-L-alanyl-D-glutamate + ADP + phosphate + H(+) [RHEA:16429]
Member: UDP-N-acetylglucosamine 1-carboxyvinyltransferase (EC 2.5.1.7). Genes: murA (MLPM_1150, A0A0F4ERV7)
  phosphoenolpyruvate + UDP-N-acetyl-alpha-D-glucosamine = UDP-N-acetyl-3-O-(1-carboxyvinyl)-alpha-D-glucosamine + phosphate [RHEA:18681]
Member: UDP-N-acetylmuramate--L-alanine ligase (EC 6.3.2.8). Genes: murC (MLPM_0915, A0A0F4EV11)
  UDP-N-acetyl-alpha-D-muramate + L-alanine + ATP = UDP-N-acetyl-alpha-D-muramoyl-L-alanine + ADP + phosphate + H(+) [RHEA:23372]
Member: UDP-N-acetylmuramoyl-L-alanyl-D-glutamate--2,6-diaminopimelate ligase (EC 6.3.2.13). Genes: murE (MLPM_0909, A0A0F4ERN7)
  UDP-N-acetyl-alpha-D-muramoyl-L-alanyl-D-glutamate + meso-2,6-diaminopimelate + ATP = UDP-N-acetyl-alpha-D-muramoyl-L-alanyl-gamma-D-glutamyl-meso-2,6-diaminopimelate + ADP + phosphate + H(+) [RHEA:23676]
Member: peptidoglycan glycosyltransferase (EC 2.4.99.28). Genes: ftsW (MLPM_0913, A0A0F4ERG1), rodA (MLPM_0019, A0A0F4ESZ9)
  [GlcNAc-(1->4)-Mur2Ac(oyl-L-Ala-gamma-D-Glu-L-Lys-D-Ala-D-Ala)](n)-di-trans,octa-cis-undecaprenyl diphosphate + beta-D-GlcNAc-(1->4)-Mur2Ac(oyl-L-Ala-gamma-D-Glu-L-Lys-D-Ala-D-Ala)-di-trans,octa-cis-undecaprenyl diphosphate = [GlcNAc-(1->4)-Mur2Ac(oyl-L-Ala-gamma-D-Glu-L-Lys-D-Ala-D-Ala)](n+1)-di-trans,octa-cis-undecaprenyl diphosphate + di-trans,octa-cis-undecaprenyl diphosphate + H(+) [RHEA:23708]
Member: UDP-N-acetylmuramoyl-tripeptide--D-alanyl-D-alanine ligase (EC 6.3.2.10). Genes: murF (MLPM_0910, A0A0F4EV06)
  D-alanyl-D-alanine + UDP-N-acetyl-alpha-D-muramoyl-L-alanyl-gamma-D-glutamyl-meso-2,6-diaminopimelate + ATP = UDP-N-acetyl-alpha-D-muramoyl-L-alanyl-gamma-D-glutamyl-meso-2,6-diaminopimeloyl-D-alanyl-D-alanine + ADP + phosphate + H(+) [RHEA:28374]
Member: phospho-N-acetylmuramoyl-pentapeptide-transferase (EC 2.7.8.13). Genes: murX (MLPM_0911, A0A0F4ER92)
  UDP-N-acetyl-alpha-D-muramoyl-L-alanyl-gamma-D-glutamyl-meso-2,6-diaminopimeloyl-D-alanyl-D-alanine + di-trans,octa-cis-undecaprenyl phosphate = di-trans,octa-cis-undecaprenyl diphospho-N-acetyl-alpha-D-muramoyl-L-alanyl-D-glutamyl-meso-2,6-diaminopimeloyl-D-alanyl-D-alanine + UMP [RHEA:28386]
Member: undecaprenyldiphospho-muramoylpentapeptide beta-N-acetylglucosaminyltransferase (EC 2.4.1.227). Genes: murG (MLPM_0914, A0A0F4ERP0)
  di-trans,octa-cis-undecaprenyl diphospho-N-acetyl-alpha-D-muramoyl-L-alanyl-D-glutamyl-meso-2,6-diaminopimeloyl-D-alanyl-D-alanine + UDP-N-acetyl-alpha-D-glucosamine = di-trans,octa-cis-undecaprenyl diphospho-[N-acetyl-alpha-D-glucosaminyl-(1->4)]-N-acetyl-alpha-D-muramoyl-L-alanyl-D-glutamyl-meso-2,6-diaminopimeloyl-D-alanyl-D-alanine + UDP + H(+) [RHEA:31227]
Member: lipid II isoglutaminyl synthase (glutamine-hydrolyzing) (EC 6.3.5.13); glutaminase (EC 3.5.1.2). Genes: gatD (MLPM_2327, A0A0F4EPC4)
  beta-D-GlcNAc-(1->4)-Mur2Ac(oyl-L-Ala-gamma-D-Glu-L-Lys-D-Ala-D-Ala)-di-trans,octa-cis-undecaprenyl diphosphate + L-glutamine + ATP + H2O = beta-D-GlcNAc-(1->4)-Mur2Ac(oyl-L-Ala-D-isoglutaminyl-L-Lys-D-Ala-D-Ala)-di-trans,octa-cis-undecaprenyl diphosphate + L-glutamate + ADP + phosphate + H(+) [RHEA:57928]
  L-glutamine + H2O = L-glutamate + NH4(+) [RHEA:15889]
Member: lipid II isoglutaminyl synthase (glutamine-hydrolyzing) (EC 6.3.5.13). Genes: murT (MLPM_2326, A0A0F4EP61)
  beta-D-GlcNAc-(1->4)-Mur2Ac(oyl-L-Ala-gamma-D-Glu-L-Lys-D-Ala-D-Ala)-di-trans,octa-cis-undecaprenyl diphosphate + L-glutamine + ATP + H2O = beta-D-GlcNAc-(1->4)-Mur2Ac(oyl-L-Ala-D-isoglutaminyl-L-Lys-D-Ala-D-Ala)-di-trans,octa-cis-undecaprenyl diphosphate + L-glutamate + ADP + phosphate + H(+) [RHEA:57928]
  beta-D-GlcNAc-(1->4)-Mur2Ac(oyl-L-Ala-gamma-D-Glu-L-Lys-D-Ala-D-Ala)-di-trans,octa-cis-undecaprenyl diphosphate + ATP = beta-D-GlcNAc-(1->4)-Mur2Ac(oyl-L-Ala-gamma-D-O-P-Glu-L-Lys-D-Ala-D-Ala)-di-trans,octa-cis-undecaprenyl diphosphate + ADP [RHEA:59488]
  beta-D-GlcNAc-(1->4)-Mur2Ac(oyl-L-Ala-gamma-D-O-P-Glu-L-Lys-D-Ala-D-Ala)-di-trans,octa-cis-undecaprenyl diphosphate + NH4(+) = beta-D-GlcNAc-(1->4)-Mur2Ac(oyl-L-Ala-D-isoglutaminyl-L-Lys-D-Ala-D-Ala)-di-trans,octa-cis-undecaprenyl diphosphate + phosphate + H(+) [RHEA:57932]
Other members. Genes: MLPM_2664 (A0A0F4ENE7), lprQ (MLPM_2446, A0A0F4EP12), lppS (MLPM_0426, A0A0F4ERW7), MLPM_0569 (A0A0F4ESK5)
